Hyaluronan biosynthesis in Tricholaema leucomelas

Class: Glycan biosynthesis. Proteins placed by automatic annotation (unreviewed entries).

Member: hyaluronan synthase (EC 2.4.1.212). Genes: Has2 (TRILEU_R08012, A0A852J0F0)
  N-acetyl-beta-D-glucosaminyl-(1->4)-[hyaluronan](n) + UDP-alpha-D-glucuronate = [hyaluronan](n+1) + UDP + H(+) [RHEA:12528]
  [hyaluronan](n) + UDP-N-acetyl-alpha-D-glucosamine = N-acetyl-beta-D-glucosaminyl-(1->4)-[hyaluronan](n) + UDP + H(+) [RHEA:20465]
